Organism: Rhodobacter ferrooxidans. Proteins placed by automatic annotation (unreviewed entries).

Sub-pathway: cob(II)yrinate a,c-diamide from precorrin-2 (aerobic route)
Step 9 of 10: hydrogenobyrinic acid a,c-diamide synthase (glutamine-hydrolyzing) (EC 6.3.5.9). Genes: cobB (Rsw2DRAFT_2356, C8S2S8)
  hydrogenobyrinate + 2 L-glutamine + 2 ATP + 2 H2O = hydrogenobyrinate a,c-diamide + 2 L-glutamate + 2 ADP + 2 phosphate + 2 H(+) [RHEA:12544]

Sub-pathway: adenosylcobalamin from cob(II)yrinate a,c-diamide
Step 2 of 7: corrinoid adenosyltransferase (EC 2.5.1.17). Genes: Rsw2DRAFT_2285 (C8S2K7), Rsw2DRAFT_2344 (C8S2R6)
  2 cob(II)alamin + reduced [electron-transfer flavoprotein] + 2 ATP = 2 adenosylcob(III)alamin + 2 triphosphate + oxidized [electron-transfer flavoprotein] + 3 H(+) [RHEA:28671]
  2 cob(II)yrinate a,c diamide + reduced [electron-transfer flavoprotein] + 2 ATP = 2 adenosylcob(III)yrinate a,c-diamide + 2 triphosphate + oxidized [electron-transfer flavoprotein] + 3 H(+) [RHEA:11528]
Step 5 of 7: adenosylcobinamide-phosphate guanylyltransferase (EC 2.7.7.62); adenosylcobinamide kinase (EC 2.7.1.156). Genes: Rsw2DRAFT_0101 (C8RWC3)
  adenosylcob(III)inamide phosphate + GTP + H(+) = adenosylcob(III)inamide-GDP + diphosphate [RHEA:22712]
  adenosylcob(III)inamide + GTP = adenosylcob(III)inamide phosphate + GDP + H(+) [RHEA:15765]
  adenosylcob(III)inamide + ATP = adenosylcob(III)inamide phosphate + ADP + H(+) [RHEA:15769]
Step 7 of 7: adenosylcobinamide-GDP ribazoletransferase (EC 2.7.8.26). Genes: cobS (Rsw2DRAFT_2822, C8S488)
  alpha-ribazole 5'-phosphate + adenosylcob(III)inamide-GDP = adenosylcob(III)alamin 5'-phosphate + GMP + H(+) [RHEA:23560]
  alpha-ribazole + adenosylcob(III)inamide-GDP = adenosylcob(III)alamin + GMP + H(+) [RHEA:16049]

Not placed at a step:
Other members. Genes: cobD (Rsw2DRAFT_0949, C8RYS1), cobQ (Rsw2DRAFT_2343, C8S2R5), Rsw2DRAFT_2349 (C8S2S1), Rsw2DRAFT_2350 (C8S2S2), Rsw2DRAFT_2351 (C8S2S3), Rsw2DRAFT_2352 (C8S2S4), Rsw2DRAFT_2353 (C8S2S5), Rsw2DRAFT_2355 (C8S2S7)

Pathway: adenosylcobalamin biosynthesis (cofactor biosynthesis) in Rhodobacter ferrooxidans.
